# O-Antigen nucleotide sugar biosynthesis - Actinomadura graeca
KEGG pathway agra00541
Organism: Actinomadura graeca (Prokaryotes > Bacteria > Actinomycetota > Actinomadura)
The steps and any description are KEGG's general ones. This genome's genes are matched to them by orthology.
Only part of this genome's gene assignments is listed here.
Class: Metabolism > Glycan biosynthesis and metabolism

dTDP-L-Rha biosynthesis, Glc-1P => dTDP-L-Rha (module M00793, complete in this genome)
1. D-Glucose 1-phosphate => dTDP-glucose. Reaction R02328.
2. dTDP-glucose => dTDP-4-oxo-6-deoxy-D-glucose. dTDP-glucose <=> dTDP-4-oxo-6-deoxy-D-glucose + H2O (R06513, EC 4.2.1.46). Catalysed by dTDP-glucose 4,6-dehydratase: AGRA3207_000034.
3. dTDP-4-oxo-6-deoxy-D-glucose <=> dTDP-4-dehydro-beta-L-rhamnose (R06514, EC 5.1.3.13). Catalysed by dTDP-4-dehydrorhamnose 3,5-epimerase: rfbC (AGRA3207_005674).
4. dTDP-4-dehydro-beta-L-rhamnose => dTDP-L-rhamnose. dTDP-L-rhamnose + NADP+ <=> dTDP-4-dehydro-beta-L-rhamnose + NADPH + H+ (R02777, EC 1.1.1.133). Catalysed by dTDP-4-dehydrorhamnose reductase: rfbD (AGRA3207_005673).

ADP-LDmanHep biosynthesis, sedoheptulose-7P => ADP-LDmanHep (module M00064, partly present)
1. Sedoheptulose 7-phosphate <=> D-glycero-beta-D-manno-Heptose 7-phosphate (R05645, EC 5.3.1.28). Catalysed by D-sedoheptulose 7-phosphate isomerase: AGRA3207_000038, AGRA3207_005602.
2. D-glycero-beta-D-manno-Heptose 7-phosphate => D-glycero-beta-D-manno-Heptose 1,7-bisphosphate. ATP + D-glycero-beta-D-manno-Heptose 7-phosphate <=> ADP + D-glycero-beta-D-manno-Heptose 1,7-bisphosphate (R05646, EC 2.7.1.167). Catalysed by D-beta-D-heptose 7-phosphate kinase / D-beta-D-heptose 1-phosphate adenosyltransferase: AGRA3207_000037.
3. D-glycero-beta-D-manno-Heptose 1,7-bisphosphate => D-glycero-beta-D-manno-Heptose 1-phosphate. Reaction R05647.
4. D-glycero-beta-D-manno-Heptose 1-phosphate => ADP-D-glycero-beta-D-manno-heptose. ATP + D-glycero-beta-D-manno-Heptose 1-phosphate <=> Diphosphate + ADP-D-glycero-beta-D-manno-heptose (R05644, EC 2.7.7.70). Catalysed by D-beta-D-heptose 7-phosphate kinase / D-beta-D-heptose 1-phosphate adenosyltransferase: AGRA3207_000037.
5. ADP-D-glycero-beta-D-manno-heptose => ADP-L-glycero-beta-D-manno-heptose. Reaction R05176.

Further reactions
  Sedoheptulose 7-phosphate <=> D-glycero-alpha-D-manno-Heptose 7-phosphate (R09769, EC 5.3.1.28). Catalysed by D-sedoheptulose 7-phosphate isomerase: AGRA3207_000038, AGRA3207_005602.
  UDP-N-acetyl-alpha-D-glucosamine <=> UDP-N-acetyl-D-mannosamine (R00420, EC 5.1.3.14). Catalysed by UDP-N-acetylglucosamine 2-epimerase (non-hydrolysing): wecB (AGRA3207_002982).
  D-Mannose 1-phosphate <=> GDP-mannose. GTP + D-Mannose 1-phosphate <=> Diphosphate + GDP-mannose (R00885, EC 2.7.7.13). Catalysed by mannose-1-phosphate guanylyltransferase: AGRA3207_002963.
  D-Glucose 1-phosphate <=> UDP-glucose. UTP + D-Glucose 1-phosphate <=> Diphosphate + UDP-glucose (R00289, EC 2.7.7.9). Catalysed by UTP--glucose-1-phosphate uridylyltransferase: galU (AGRA3207_005526).
  N-Acetyl-alpha-D-glucosamine 1-phosphate => UDP-N-acetyl-alpha-D-glucosamine. UTP + N-Acetyl-alpha-D-glucosamine 1-phosphate <=> Diphosphate + UDP-N-acetyl-alpha-D-glucosamine (R00416, EC 2.7.7.23). Catalysed by bifunctional UDP-N-acetylglucosamine pyrophosphorylase / glucosamine-1-phosphate N-acetyltransferase: glmU (AGRA3207_005663).

Modules complete in this genome
  dTDP-L-Rha biosynthesis, Glc-1P => dTDP-L-Rha (M00793)
